AMP biosynthesis via salvage pathway in Pseudoduganella lutea

Class: Purine metabolism. Proteins placed by automatic annotation (unreviewed entries).

Sub-pathway: AMP from ADP
Step 1 of 1: adenylate kinase (EC 2.7.4.3). Genes: adk (EWM63_05840, A0A4V0Z384)
  AMP + ATP = 2 ADP [RHEA:12973]
